Type III secretion system in Teredinibacter turnerae T7901

Genome GCF_000023025.1 (Gammaproteobacteria); 7 of 37 orthologous groups present.

- FlgN, Flagellar biosynthesis/type III secretory pathway chaperone FlgN (COG3418): TERTU_RS05415 (WP_015816833.1, 162 aa)
- MltE, Lytic murein transglycosylase or regulatory protein (may contain LysM/invasin domain), includes type III secretion system proteins IagB/IpgF/YsaH (COG0741): TERTU_RS03745 (WP_015820852.1, 192 aa), TERTU_RS09365 (WP_228378297.1, 544 aa), TERTU_RS10875 (WP_015818697.1, 666 aa)
- SctL, Flagellar biosynthesis/Type III secretion system stator protein FliH/YscL/OrgB/HrpE, SctL family (COG1317): TERTU_RS05890 (WP_015816890.1, 281 aa)
- SctN, Flagellar biosynthesis/Type III secretion system ATPase FliI/YscN/InvC/EscN, SctN family (COG1157): TERTU_RS05895 (WP_015820785.1, 480 aa)
- SctQ, Flagellar biosynthesis/Type III secretion system protein FliN/YscQ/SpaO/HrcQ, SctQ family (COG1886): TERTU_RS05980 (WP_015819517.1, 147 aa)
- YlqH, Type III secretion system substrate exporter, FlhB-like (COG2257): TERTU_RS08275 (WP_015820899.1, 95 aa)
- YopM, Type III secretion system effector YopM, contains leucine-rich repeats (COG4886): TERTU_RS06885 (WP_015817225.1, 184 aa), TERTU_RS15005 (WP_015817537.1, 672 aa)
Not found in this genome: LcrH (COG6021), LcrQ (COG6030), SctA (COG6009), SctB (COG6010), SctD (COG6011), SctE (COG5613), SctF (COG6012), SctG (COG3126), SctI (COG6013), SctJ (COG4669), SctK (COG6014), SctO (COG6015), SctP (COG6016), SctR (COG4790), SctS (COG4794), SctT (COG4791), SctU (COG4792), SctV (COG4789), SctW (COG6017), SycN (COG6023), TyeA (COG6024), YopE (COG6025), YopH (COG5599), YopP (COG6026), YopR (COG6028), YopT (COG6029), YscB (COG6020), YscE (COG6019), YscG (COG6018), YscX (COG6022)
